D-glucarate degradation in Modicisalibacter muralis

Class: Carbohydrate acid metabolism. Proteins placed by automatic annotation (unreviewed entries).

Sub-pathway: 2,5-dioxopentanoate from D-glucarate
Step 2 of 2: 5-dehydro-4-deoxyglucarate dehydratase (EC 4.2.1.41). Genes: SAMN05661010_03197 (A0A1G9PY70), SAMN05661010_03204 (A0A1G9PYT2)
  5-dehydro-4-deoxy-D-glucarate + H(+) = 2,5-dioxopentanoate + CO2 + H2O [RHEA:24608]
